L-methionine biosynthesis via de novo pathway in Ketogulonicigenium robustum

Class: Amino-acid biosynthesis. Proteins placed by automatic annotation (unreviewed entries).

Sub-pathway: L-homocysteine from O-succinyl-L-homoserine
Step 1 of 1. Genes: metZ (BVG79_00813, A0A1W6NY39)
  O-succinyl-L-homoserine + hydrogen sulfide = L-homocysteine + succinate [RHEA:27826]

Sub-pathway: L-homoserine from L-aspartate
Step 1 of 3: aspartate kinase (EC 2.7.2.4). Genes: lysC (BVG79_00192, A0A1W6NWF0)
  L-aspartate + ATP = 4-phospho-L-aspartate + ADP [RHEA:23776]
Step 2 of 3: aspartate-semialdehyde dehydrogenase (EC 1.2.1.11). Genes: asd (BVG79_00483, A0A1W6NXT9)
  L-aspartate 4-semialdehyde + phosphate + NADP(+) = 4-phospho-L-aspartate + NADPH + H(+) [RHEA:24284]

Sub-pathway: O-acetyl-L-homoserine from L-homoserine
Step 1 of 1: homoserine O-acetyltransferase (EC 2.3.1.31). Genes: metA (BVG79_01402, A0A1W6NZS1)
  L-homoserine + acetyl-CoA = O-acetyl-L-homoserine + CoA [RHEA:13701]

Not placed at a step:
Other members. Genes: BVG79_02113 (A0A1W6P203)
